phaeogem Hapterophycus canaliculatus MALE: pyruvate decarboxylation to acetyl CoA
Organism: Hapterophycus canaliculatus
3 reactions and 41 genes.

1. RXN0-1132
   a [pyruvate dehydrogenase E2 protein] N6-dihydrolipoyl-L-lysine + NAD+ → a [pyruvate dehydrogenase E2 protein] N6-lipoyl-L-lysine + NADH + H+  (cytosol)
   Genes: (H_canaliculatus_M_contigs3860_4_1) or (H_canaliculatus_M_contigs51013_1_1) or (H_canaliculatus_M_contigs5863_1_1 and H_canaliculatus_M_contigs75657_1_1 and H_canaliculatus_M_contigs51013_1_1) or (H_canaliculatus_M_contigs55296_1_1 and H_canaliculatus_M_contigs5863_1_1 and H_canaliculatus_M_contigs75657_1_1 and H_canaliculatus_M_contigs51013_1_1) or (H_canaliculatus_M_contigs13328_1_1 and H_canaliculatus_M_contigs49196_1_1) or (H_canaliculatus_M_contigs55296_1_1) or (H_canaliculatus_M_contigs75657_1_1) or (H_canaliculatus_M_contigs13328_1_1) or (H_canaliculatus_M_contigs13328_1_1 and H_canaliculatus_M_contigs49196_1_1 and H_canaliculatus_M_contigs3860_4_1) or (H_canaliculatus_M_contigs5863_1_1 and H_canaliculatus_M_contigs75657_1_1)

2. RXN0-1134
   pyruvate + a [pyruvate dehydrogenase E2 protein] N6-lipoyl-L-lysine + H+ → a [pyruvate dehydrogenase E2 protein] N6-S-acetyldihydrolipoyl-L-lysine + CO2  (cytosol)
   Genes: (H_canaliculatus_M_contigs3856_2_1) or (H_canaliculatus_M_contigs3171_1_1) or (H_canaliculatus_M_contigs13328_1_1 and H_canaliculatus_M_contigs49196_1_1) or (H_canaliculatus_M_contigs35845_1_1) or (H_canaliculatus_M_contigs44225_1_1 and H_canaliculatus_M_contigs52333_1_1 and H_canaliculatus_M_contigs75121_1_1 and H_canaliculatus_M_contigs55151_1_1 and H_canaliculatus_M_contigs33360_1_1 and H_canaliculatus_M_contigs24809_1_2 and H_canaliculatus_M_contigs52985_1_1 and H_canaliculatus_M_contigs40733_1_1) or (H_canaliculatus_M_contigs52985_1_1) or (H_canaliculatus_M_contigs3860_4_1) or (H_canaliculatus_M_contigs24809_1_2 and H_canaliculatus_M_contigs52985_1_1) or (H_canaliculatus_M_contigs55151_1_1 and H_canaliculatus_M_contigs75121_1_1) or (H_canaliculatus_M_contigs52333_1_1) or (H_canaliculatus_M_contigs44225_1_1 and H_canaliculatus_M_contigs52333_1_1 and H_canaliculatus_M_contigs75121_1_1 and H_canaliculatus_M_contigs55151_1_1 and H_canaliculatus_M_contigs33360_1_1 and H_canaliculatus_M_contigs40733_1_1) or (H_canaliculatus_M_contigs4652_1_3) or (H_canaliculatus_M_contigs35845_1_1 and H_canaliculatus_M_contigs16361_1_1) or (H_canaliculatus_M_contigs44225_1_1 and H_canaliculatus_M_contigs55151_1_1 and H_canaliculatus_M_contigs75121_1_1) or (H_canaliculatus_M_contigs16361_1_1) or (H_canaliculatus_M_contigs44225_1_1) or (H_canaliculatus_M_contigs40733_1_1) or (H_canaliculatus_M_contigs10722_2_1) or (H_canaliculatus_M_contigs75121_1_1) or (H_canaliculatus_M_contigs14264_2_1 and H_canaliculatus_M_contigs170_1_1) or (H_canaliculatus_M_contigs24809_1_2) or (H_canaliculatus_M_contigs36725_2_1) or (H_canaliculatus_M_contigs33360_1_1)

3. dihydrolipoamide S-acyltransferase
   CoA + a [pyruvate dehydrogenase E2 protein] N6-S-acetyldihydrolipoyl-L-lysine → acetyl-CoA + a [pyruvate dehydrogenase E2 protein] N6-dihydrolipoyl-L-lysine  (cytosol)
   Genes: (H_canaliculatus_M_contigs19593_1_1 and H_canaliculatus_M_contigs42533_1_1) or (H_canaliculatus_M_contigs3100_2_1) or (H_canaliculatus_M_contigs27328_1_1 and H_canaliculatus_M_contigs32974_1_1) or (H_canaliculatus_M_contigs803_1_1) or (H_canaliculatus_M_contigs23367_1_2) or (H_canaliculatus_M_contigs35503_1_1) or (H_canaliculatus_M_contigs32974_1_1) or (H_canaliculatus_M_contigs5291_1_2) or (H_canaliculatus_M_contigs5291_1_2 and H_canaliculatus_M_contigs62882_1_1) or (H_canaliculatus_M_contigs35503_1_1 and H_canaliculatus_M_contigs8291_1_1) or (H_canaliculatus_M_contigs19593_1_1) or (H_canaliculatus_M_contigs27328_1_1) or (H_canaliculatus_M_contigs21067_1_1) or (H_canaliculatus_M_contigs8271_1_3) or (H_canaliculatus_M_contigs19593_1_1 and H_canaliculatus_M_contigs22244_1_1 and H_canaliculatus_M_contigs21067_1_1 and H_canaliculatus_M_contigs42533_1_1 and H_canaliculatus_M_contigs49838_1_1) or (H_canaliculatus_M_contigs8291_1_1) or (H_canaliculatus_M_contigs49838_1_1) or (H_canaliculatus_M_contigs42533_1_1) or (H_canaliculatus_M_contigs62882_1_1) or (H_canaliculatus_M_contigs63058_1_1) or (H_canaliculatus_M_contigs22244_1_1) or (H_canaliculatus_M_contigs10634_1_1) or (H_canaliculatus_M_contigs22244_1_1 and H_canaliculatus_M_contigs49838_1_1)